MapMan bin: External stimuli response > toxic compounds > heavy metal > metallothionein
Species: Pisum sativum
Database: MapMan bin assignment (PLAZA 5.0)
Identifier: 26.7.1.1
Parent bin: External stimuli response > toxic compounds > heavy metal

Genes assigned to this bin (3):
- Psat3g140160
- Psat3g150320
- Psat7g239160
